A KEGG organism pathway
Organism: Burkholderia latens (Prokaryotes > Bacteria > Betaproteobacteria > Burkholderia)
Genes are placed on KEGG's reference pathway by orthology. The organism may not use every step.

[Reaction sequence 1]
(1) Hydroxyproline <=> cis-4-Hydroxy-D-proline (R03296, EC 5.1.1.8). Catalysed by 4-hydroxyproline epimerase: WK25_23240.
(2) cis-4-Hydroxy-D-proline => 1-Pyrroline-4-hydroxy-2-carboxylate. cis-4-Hydroxy-D-proline + Acceptor <=> 1-Pyrroline-4-hydroxy-2-carboxylate + Reduced acceptor (R11428, EC 1.5.99.-). Catalysed by D-hydroxyproline dehydrogenase subunit beta: WK25_23245; D-hydroxyproline dehydrogenase subunit alpha: WK25_23255; D-hydroxyproline dehydrogenase subunit gamma: WK25_23250.
(3) 1-Pyrroline-4-hydroxy-2-carboxylate => 2,5-Dioxopentanoate. 1-Pyrroline-4-hydroxy-2-carboxylate + H2O <=> 2,5-Dioxopentanoate + Ammonia (R02280, EC 3.5.4.22). Catalysed by 1-pyrroline-4-hydroxy-2-carboxylate deaminase: WK25_18505.
(4) 2,5-Dioxopentanoate => 2-Oxoglutarate. 2,5-Dioxopentanoate + NADP+ + H2O <=> 2-Oxoglutarate + NADPH + H+ (R00264, EC 1.2.1.26). Catalysed by 2,5-dioxopentanoate dehydrogenase: WK25_18485, WK25_23225, WK25_28425.

[Further reactions]
- D-Ornithine <=> 5-Amino-2-oxopentanoic acid. D-Ornithine + 2-Oxo acid <=> 5-Amino-2-oxopentanoic acid + D-Amino acid (R02459, EC 2.6.1.21). Catalysed by D-alanine transaminase: WK25_13970.
- D-Arginine <=> 5-Guanidino-2-oxopentanoate. D-Arginine + 2-Oxo acid <=> 5-Guanidino-2-oxopentanoate + D-Amino acid (R02924, EC 2.6.1.21). Catalysed by D-alanine transaminase: WK25_13970.
- L-Arginine <=> D-Arginine (R00567, EC 5.1.1.10). Catalysed by amino-acid racemase: WK25_10385.
- L-Alanine <=> D-Alanine (R00401, EC 5.1.1.1). Catalysed by alanine racemase: WK25_09825, WK25_22950.
- D-Alanine <=> Pyruvate. D-Alanine + 2-Oxoglutarate <=> Pyruvate + D-Glutamate (R01148, EC 2.6.1.21). Catalysed by D-alanine transaminase: WK25_13970.
- D-Alanine => D-Alanyl-D-alanine. ATP + 2 D-Alanine <=> ADP + Orthophosphate + D-Alanyl-D-alanine (R01150, EC 6.3.2.4). Catalysed by D-alanine-D-alanine ligase: WK25_02695.
- D-Alanine <=> Pyruvate. D-Amino acid + Pyruvate <=> 2-Oxo acid + D-Alanine (R01344, EC 2.6.1.21). Catalysed by D-alanine transaminase: WK25_13970.
- L-Glutamine <=> D-Glutamine (R00579, EC 5.1.1.10). Catalysed by amino-acid racemase: WK25_10385.
- D-Glutamine => D-Glutamate. D-Glutamine + H2O <=> D-Glutamate + Ammonia (R01579, EC 3.5.1.2). Catalysed by glutaminase: WK25_26925.
- D-Glutamate => UDP-N-acetylmuramoyl-L-alanyl-D-glutamate. ATP + UDP-N-acetylmuramoyl-L-alanine + D-Glutamate <=> ADP + Orthophosphate + UDP-N-acetylmuramoyl-L-alanyl-D-glutamate (R02783, EC 6.3.2.9). Catalysed by UDP-N-acetylmuramoylalanine--D-glutamate ligase: WK25_02675.
- L-Glutamate <=> D-Glutamate (R00260, EC 5.1.1.3). Catalysed by glutamate racemase: WK25_10685.
- L-Serine <=> D-Serine (R00589, EC 5.1.1.10). Catalysed by amino-acid racemase: WK25_10385.
- L-Ornithine <=> D-Ornithine (R00672, EC 5.1.1.10). Catalysed by amino-acid racemase: WK25_10385.
- D-Phenylalanine => Phenylpyruvate. D-Phenylalanine + H2O + Quinone <=> Phenylpyruvate + Ammonia + Hydroquinone (R01374, EC 1.4.5.1). Catalysed by D-amino-acid dehydrogenase: WK25_05030.
- D-Phenylalanine <=> Phenylpyruvate. D-Phenylalanine + 2-Oxoglutarate <=> Phenylpyruvate + D-Glutamate (R01582, EC 2.6.1.21). Catalysed by D-alanine transaminase: WK25_13970.
- L-Cysteine <=> D-Cysteine (R00903, EC 5.1.1.10). Catalysed by amino-acid racemase: WK25_10385.
- L-Proline <=> D-Proline (R01255, EC 5.1.1.4). Catalysed by proline racemase: WK25_24140.
- LL-2,6-Diaminoheptanedioate <=> meso-2,6-Diaminoheptanedioate (R02735, EC 5.1.1.7). Catalysed by diaminopimelate epimerase: WK25_14970.
- meso-2,6-Diaminoheptanedioate => L-Lysine. meso-2,6-Diaminoheptanedioate <=> L-Lysine + CO2 (R00451, EC 4.1.1.20). Catalysed by diaminopimelate decarboxylase: WK25_26665.
- L-Lysine <=> D-Lysine (R00460, EC 5.1.1.10). Catalysed by amino-acid racemase: WK25_10385.
- D-Lysine => 6-Amino-2-oxohexanoate. D-Lysine + 2-Oxo acid <=> 6-Amino-2-oxohexanoate + D-Amino acid (R02851, EC 2.6.1.21). Catalysed by D-alanine transaminase: WK25_13970.

Name of this pathway: D-Amino acid metabolism - Burkholderia latens
KEGG pathway blat00470
Class: Metabolism > Metabolism of other amino acids

[Modules complete in this genome]
- Hydroxyproline degradation, trans-4-hydroxy-L-proline => 2-oxoglutarate (M00948)
